Organism: Physcomitrium patens
Source: MapMan bin assignment (PLAZA 5.0)

Genes assigned to this bin (2):
- LOC112284030 (large ribosomal subunit protein uL3c)
- LOC112293294 (50S ribosomal protein L3, chloroplastic-like)

MapMan bin: Protein biosynthesis > organelle machinery > plastidial ribosome > large ribosomal subunit proteome > component psRPL3
Identifier: 17.7.2.1.3
Parent bin: Protein biosynthesis > organelle machinery > plastidial ribosome > large ribosomal subunit proteome
